Organism: Panicum hallii
Source: MapMan bin assignment (PLAZA 5.0)

Photoreceptor (1):
Pahal.7G154600

Transcriptional regulator (3):
Pahal.4G091000, Pahal.5G492600, Pahal.1G079700

MapMan bin: External stimuli response > light > UV-B light
Identifier: 26.1.3
Parent bin: External stimuli response > light
Child terms with annotated genes: External stimuli response > light > UV-B light > photoreceptor (UVR8) (1); External stimuli response > light > UV-B light > transcriptional regulator (HY5) (3)
